A KEGG organism pathway
Organism: Chitinimonas arctica (Prokaryotes > Bacteria > Betaproteobacteria > Chitinimonas)
Derived from the reference map by orthology, which does not show that the pathway is active here.

Reaction sequence 1:
Step 1: Phosphatidylethanolamine => Phosphatidyl-N-methylethanolamine. S-Adenosyl-L-methionine + Phosphatidylethanolamine <=> S-Adenosyl-L-homocysteine + Phosphatidyl-N-methylethanolamine (R02056, EC 2.1.1.17). Catalysed by phosphatidylethanolamine/phosphatidyl-N-methylethanolamine N-methyltransferase: FNU76_07935.
Step 2: Phosphatidyl-N-methylethanolamine => Phosphatidyl-N-dimethylethanolamine. S-Adenosyl-L-methionine + Phosphatidyl-N-methylethanolamine <=> S-Adenosyl-L-homocysteine + Phosphatidyl-N-dimethylethanolamine (R03424, EC 2.1.1.71). Catalysed by phosphatidylethanolamine/phosphatidyl-N-methylethanolamine N-methyltransferase: FNU76_07935.
Step 3: Phosphatidyl-N-dimethylethanolamine => Phosphatidylcholine. S-Adenosyl-L-methionine + Phosphatidyl-N-dimethylethanolamine <=> S-Adenosyl-L-homocysteine + Phosphatidylcholine (R01320, EC 2.1.1.71). Catalysed by phosphatidylethanolamine/phosphatidyl-N-methylethanolamine N-methyltransferase: FNU76_07935.

Reaction sequence 2:
Step 1: Phosphatidate => CDP-diacylglycerol. CTP + Phosphatidate <=> Diphosphate + CDP-diacylglycerol (R01799, EC 2.7.7.41). Catalysed by phosphatidate cytidylyltransferase: FNU76_02070.
Step 2: CDP-diacylglycerol => Phosphatidylserine. CDP-diacylglycerol + L-Serine <=> CMP + Phosphatidylserine (R01800, EC 2.7.8.8). Catalysed by CDP-diacylglycerol---serine O-phosphatidyltransferase: pssA (FNU76_09540), FNU76_12600.
Step 3: Phosphatidylserine => Phosphatidylethanolamine. Phosphatidylserine <=> Phosphatidylethanolamine + CO2 (R02055, EC 4.1.1.65). Catalysed by phosphatidylserine decarboxylase: FNU76_09545.

Further reactions:
1,2-Diacyl-sn-glycerol => Phosphatidate. ATP + 1,2-Diacyl-sn-glycerol <=> ADP + Phosphatidate (R02240, EC 2.7.1.107). Catalysed by diacylglycerol kinase (ATP): FNU76_11460.
Phosphatidylcholine => Choline phosphate + 1,2-Diacyl-sn-glycerol. Phosphatidylcholine + H2O <=> 1,2-Diacyl-sn-glycerol + Choline phosphate (R01312, EC 3.1.4.3). Catalysed by phospholipase C: FNU76_15365.
Phosphatidylcholine => 1-Acyl-sn-glycero-3-phosphocholine. Phosphatidylcholine + H2O <=> 1-Acyl-sn-glycero-3-phosphocholine + Fatty acid (R01315, EC 3.1.1.4). Catalysed by phospholipase A1/A2: FNU76_22400.
Phosphatidylcholine => 2-Acyl-sn-glycero-3-phosphocholine. Phosphatidylcholine + H2O <=> 2-Acyl-sn-glycero-3-phosphocholine + Fatty acid (R01316, EC 3.1.1.32). Catalysed by phospholipase A1/A2: FNU76_22400.
sn-Glycero-3-phosphocholine => sn-Glycerol 3-phosphate + Choline. sn-Glycero-3-phosphocholine + H2O <=> Choline + sn-Glycerol 3-phosphate (R01030, EC 3.1.4.46). Catalysed by glycerophosphoryl diester phosphodiesterase: FNU76_18375, FNU76_19810.
sn-Glycerol 3-phosphate <=> Glycerone phosphate. sn-Glycerol 3-phosphate + NAD+ <=> Glycerone phosphate + NADH + H+ (R00842, EC 1.1.1.94). Catalysed by glycerol-3-phosphate dehydrogenase (NAD(P)+): FNU76_13730.
1-Acyl-sn-glycerol 3-phosphate => Phosphatidate. Phosphatidate + CoA <=> 1-Acyl-sn-glycerol 3-phosphate + Acyl-CoA (R02241, EC 2.3.1.51). Catalysed by 1-acyl-sn-glycerol-3-phosphate acyltransferase: FNU76_08255, FNU76_09830.
sn-Glycerol 3-phosphate <=> Glycerone phosphate. sn-Glycerol 3-phosphate + NADP+ <=> Glycerone phosphate + NADPH + H+ (R00844, EC 1.1.1.94). Catalysed by glycerol-3-phosphate dehydrogenase (NAD(P)+): FNU76_13730.
sn-Glycerol 3-phosphate <=> Glycerone phosphate. sn-Glycerol 3-phosphate + FAD <=> Glycerone phosphate + FADH2 (R00848, EC 1.1.5.3). Catalysed by glycerol-3-phosphate dehydrogenase: FNU76_02910.
sn-Glycerol 3-phosphate => 1-Acyl-sn-glycerol 3-phosphate. sn-Glycerol 3-phosphate + Acyl-CoA <=> 1-Acyl-sn-glycerol 3-phosphate + CoA (R00851, EC 2.3.1.15). Catalysed by glycerol-3-phosphate O-acyltransferase: plsB (FNU76_12530).
sn-Glycerol 3-phosphate => 1-Acyl-sn-glycerol 3-phosphate. Acyl phosphate + sn-Glycerol 3-phosphate <=> 1-Acyl-sn-glycerol 3-phosphate + Orthophosphate (R12241, EC 2.3.1.275). Catalysed by acyl phosphate:glycerol-3-phosphate acyltransferase: plsY (FNU76_22325).
Phosphatidylserine => 2-Acyl-sn-glycero-3-phosphoserine. Phosphatidylserine + H2O <=> 2-Acyl-sn-glycero-3-phosphoserine + Fatty acid (R04034, EC 3.1.1.32). Catalysed by phospholipase A1/A2: FNU76_22400.
Phosphatidylethanolamine => Ethanolamine phosphate + 1,2-Diacyl-sn-glycerol. Phosphatidylethanolamine + H2O <=> 1,2-Diacyl-sn-glycerol + Ethanolamine phosphate (R02052, EC 3.1.4.3). Catalysed by phospholipase C: FNU76_15365.
Phosphatidylethanolamine => 1-Acyl-sn-glycero-3-phosphoethanolamine. Phosphatidylethanolamine + H2O <=> 1-Acyl-sn-glycero-3-phosphoethanolamine + Fatty acid (R02053, EC 3.1.1.4). Catalysed by phospholipase A1/A2: FNU76_22400.
sn-Glycero-3-phosphoethanolamine => Ethanolamine + sn-Glycerol 3-phosphate. sn-Glycero-3-phosphoethanolamine + H2O <=> Ethanolamine + sn-Glycerol 3-phosphate (R01470, EC 3.1.4.46). Catalysed by glycerophosphoryl diester phosphodiesterase: FNU76_18375, FNU76_19810.
Phosphatidylethanolamine => 2-Acyl-sn-glycero-3-phosphoethanolamine. Phosphatidylethanolamine + H2O <=> 2-Acyl-sn-glycero-3-phosphoethanolamine + Fatty acid (R02054, EC 3.1.1.32). Catalysed by phospholipase A1/A2: FNU76_22400.
CDP-diacylglycerol => Phosphatidylglycerophosphate. CDP-diacylglycerol + sn-Glycerol 3-phosphate <=> CMP + Phosphatidylglycerophosphate (R01801, EC 2.7.8.5). Catalysed by CDP-diacylglycerol---glycerol-3-phosphate 3-phosphatidyltransferase: pgsA (FNU76_01310).
Phosphatidylglycerophosphate => Phosphatidylglycerol. Phosphatidylglycerophosphate + H2O <=> Phosphatidylglycerol + Orthophosphate (R02029, EC 3.1.3.27). Catalysed by phosphatidylglycerophosphatase A: FNU76_19875.
Phosphatidylglycerol => 1,2-Diacyl-sn-glycerol + 1,2-Diacyl-sn-glycerol. Phosphatidylglycerol + H2O <=> 1,2-Diacyl-sn-glycerol + sn-Glycerol 3-phosphate (R02027, EC 3.1.4.3). Catalysed by phospholipase C: FNU76_15365.
CDP-diacylglycerol + Phosphatidylglycerol => Cardiolipin. Phosphatidylglycerol + CDP-diacylglycerol <=> Cardiolipin + CMP (R02030, EC 2.7.8.41). Catalysed by cardiolipin synthase (CMP-forming): pgsA.
Phosphatidylglycerol => Cardiolipin. 2 Phosphatidylglycerol <=> Cardiolipin + Glycerol (R07390, EC 2.7.8.-). Catalysed by cardiolipin synthase A/B: cls (FNU76_03965).

Compounds on the reference map, across all species:
Acyl-CoA; L-Serine; Acetaldehyde; sn-Glycerol 3-phosphate; Glycerone phosphate; Choline; Phosphatidylcholine; Ethanolamine; CDP-diacylglycerol; CDP-choline; Phosphatidylglycerol; Ethanolamine phosphate; Phosphatidylethanolamine; Phosphatidate; CDP-glycerol; CDP-ethanolamine; Choline phosphate; sn-Glycerol 1-phosphate; 1,2-Diacyl-sn-glycerol; sn-Glycero-3-phosphocholine; 1-Acyl-sn-glycerol 3-phosphate; 1-Phosphatidyl-D-myo-inositol; N-Methylethanolamine phosphate; sn-Glycero-3-phosphoethanolamine; Phosphatidyl-N-methylethanolamine; Acetylcholine; Phosphatidylserine; Acylglycerone phosphate; 1-Acylglycerophosphoinositol; L-Serine-phosphoethanolamine; Phosphatidylglycerophosphate; 2-Acyl-sn-glycerol 3-phosphate; 1-Acyl-sn-glycero-3-phosphocholine; 2-Acyl-sn-glycero-3-phosphocholine; Phosphatidyl-N-dimethylethanolamine; 1-Acyl-sn-glycero-3-phosphoethanolamine; 3-(O-Geranylgeranyl)-sn-glycerol 1-phosphate; 2,3-Bis-(O-geranylgeranyl)-sn-glycerol 1-phosphate; 2-Acyl-sn-glycero-3-phosphoethanolamine; 2-Acyl-sn-glycero-3-phosphoserine; Aminoacyl-phosphatidylglycerol; Cardiolipin; Triethanolamine; Diethanolamine; Phosphodimethylethanolamine; CDP-2,3-bis-(O-geranylgeranyl)-sn-glycerol; 1-Acyl-sn-glycero-3-phosphoserine; 1-Acyl-sn-glycero-3-phosphoglycerol; Monolysocardiolipin; Diacylglycerylhomoserine; Diacylglyceryl-N,N,N-trimethylhomoserine; 2,3-Bis-(O-geranylgeranyl)-sn-glycero-1-phospho-L-serine; 2,3-Bis-(O-phytanyl)-sn-glycerol 1-phosphate; Heptaprenylglyceryl phosphate; Heptaprenylglycerol; Diacetylheptaprenylglycerol

The pathway described above: Glycerophospholipid metabolism - Chitinimonas arctica
KEGG pathway cari00564
Class: Metabolism > Lipid metabolism

Modules complete in this genome:
Phosphatidylcholine (PC) biosynthesis, PE => PC (M00091)
Phosphatidylethanolamine (PE) biosynthesis, PA => PS => PE (M00093)

Related pathways:
Glycolysis / Gluconeogenesis; Glycine, serine and threonine metabolism; Glycerolipid metabolism; Inositol phosphate metabolism; Ether lipid metabolism; Pyruvate metabolism
